Organism: Elaeis guineensis
Source: MapMan bin assignment (PLAZA 5.0)

Genes assigned to this bin (2):
- p5.00_sc00068_p0023
- p5.00_sc00019_p0012

MapMan bin: Coenzyme metabolism > iron-sulfur cluster assembly machinery > plastidial SUF system > assembly phase > SUF-SE sulfur transfer complex > component SUF-E1
Identifier: 7.11.1.1.2.2
Parent bin: Coenzyme metabolism > iron-sulfur cluster assembly machinery > plastidial SUF system > assembly phase > SUF-SE sulfur transfer complex
